One subsystem of EMBL GEMs Planococcus maritimus Y42, a genome-scale metabolic model of Planococcus maritimus Y42: 9 reactions and 1 gene.
The model file names no subsystems; reactions are grouped by the subsystem or pathway that their identifiers have in BiGG, VMH, KEGG or MetaCyc, so a group may be only a fragment of its pathway.

1. FASm220
   3 H+ + (S)-Methylmalonyl-CoA + 2 NADPH + Arachidic acid -> CO2 + CoA + H2O + 2 NADP+ + Methyl behenic acid  (cytosol)
   Genes: WP_077590664.1

2. FASm240
   3 H+ + (S)-Methylmalonyl-CoA + 2 NADPH + Methyl behenic acid -> CO2 + CoA + H2O + 2 NADP+ + Dimethyl lignoceric acid  (cytosol)
   Genes: WP_077590664.1

3. FASm260
   3 H+ + (S)-Methylmalonyl-CoA + 2 NADPH + Dimethyl lignoceric acid -> CO2 + CoA + H2O + 2 NADP+ + Tri-methyl hexacosanoate  (cytosol)
   Genes: WP_077590664.1

4. FASm280
   3 H+ + (S)-Methylmalonyl-CoA + 2 NADPH + Tri-methyl hexacosanoate -> CO2 + CoA + H2O + 2 NADP+ + Tetra-methyl octacosanoate  (cytosol)
   Genes: WP_077590664.1

5. PDIMAS
   2 H+ + 2 Tetra-methyl octacosanoate + Phthiocerol A -> 2 H2O + Phthiocerol dimycocerosate A (Mtb)  (cytosol)

6. PREPTHS
   14 H+ + 2 Malonyl-CoA + 2 (S)-Methylmalonyl-CoA + 10 NADPH + Eicosanoyl-ACP (n-C20:0) -> 2 CO2 + 4 CoA + 5 H2O + 10 NADP+ + Phthiocerol precursor bound ACP  (cytosol)

7. PREPHACPH
   H2O + Phthiocerol precursor bound ACP -> Acyl carrier protein + H+ + Phthiocerol precursor  (cytosol)

8. PHTHDLS
   H+ + Phthiocerol precursor -> CO2 + Phthiodolone  (cytosol)

9. PHTHS
   S-Adenosyl-L-methionine + NADPH + Phthiodolone -> S-Adenosyl-L-homocysteine + NADP+ + Phthiocerol A  (cytosol)

Subsystem: Membrane Metabolism